O-glycan metabolism in Mus pahari
Subsystem of 10093 (GEMsforTrophicLevels), a genome-scale metabolic model of Mus pahari. It holds 19 reactions and 31 genes.

reaction | equation | compartment | EC | gene rule | PMID
HMR_7197: HMR 7197 | [protein] + serine -> [protein]-L-serine + H2O | cytosol | - | - | -
HMR_7436 | [protein]-L-serine + UDP-N-acetyl-D-galactosamine -> H+ + Tn-antigen + UDP | Golgi apparatus | 2.4.1.41 | Galnt18 [MGP_PahariEiJ_G0013543] or Galnt10 [MGP_PahariEiJ_G0017515] or Galnt1 [MGP_PahariEiJ_G0018782] or Galnt6 [MGP_PahariEiJ_G0020300] or Galnt14 [MGP_PahariEiJ_G0020856] or Galnt7 [MGP_PahariEiJ_G0021534] or MGP_PahariEiJ_G0021535 or Galntl5 [MGP_PahariEiJ_G0021799] or Galnt11 [MGP_PahariEiJ_G0021800] or Galnt2 [MGP_PahariEiJ_G0023301] or Galnt9 [MGP_PahariEiJ_G0024129] or Galnt17 [MGP_PahariEiJ_G0024380] or Galnt13 [MGP_PahariEiJ_G0025015] or Galnt5 [MGP_PahariEiJ_G0025019] or Galnt3 [MGP_PahariEiJ_G0025055] or Galnt12 [MGP_PahariEiJ_G0028330] or Galnt16 [MGP_PahariEiJ_G0029653] or Galnt15 [MGP_PahariEiJ_G0030099] or LOC110326719 [MGP_PahariEiJ_G0031324] | -
HMR_7174 | Tn-antigen + UDP-N-acetylglucosamine -> core 3 + H+ + UDP | Golgi apparatus | 2.4.1.147 | B3gnt6 [MGP_PahariEiJ_G0013235] | -
HMR_7175 | core 3 + UDP-N-acetylglucosamine -> core 4 + H+ + UDP | Golgi apparatus | 2.4.1.148 | B3gnt6 [MGP_PahariEiJ_G0013235] or Gcnt3 [MGP_PahariEiJ_G0015263] | -
HMR_7180: Beta-1, 3-Galactosyl-O-Glycosyl-Glycoprotein Beta-1, 6-N-Acetylglucosaminyltransferase | Tn-antigen + UDP-N-acetylglucosamine -> G00031 + H+ + UDP | Golgi apparatus | 2.4.1.102 | Gcnt1 [MGP_PahariEiJ_G0014295] or Gcnt3 [MGP_PahariEiJ_G0015263] or Gcnt4 [MGP_PahariEiJ_G0015886] | -
HMR_7181: HMR 7181 | G00031 + UDP-galactose -> G00032 + H+ + UDP | Golgi apparatus | 2.4.1.- | B4galt5 [MGP_PahariEiJ_G0026147] | -
HMR_7183 | CMP-N-acetylneuraminate + Tn-antigen -> CMP + H+ + sialyl-Tn antigen | Golgi apparatus | 2.4.99.3 | LOC110332478 [MGP_PahariEiJ_G0018583] | -
HMR_7438 | Tn-antigen + UDP-galactose -> H+ + T-antigen + UDP | Golgi apparatus | 2.4.1.122 | C1galt1 [MGP_PahariEiJ_G0021849] or C1galt1c1 [MGP_PahariEiJ_G0031566] | -
HMR_7171 | CMP-N-acetylneuraminate + T-antigen -> CMP + H+ + sialyl-T antigen | Golgi apparatus | 2.4.99.4 | St3gal4 [MGP_PahariEiJ_G0014813] or St3gal1 [MGP_PahariEiJ_G0019858] or St3gal2 [MGP_PahariEiJ_G0023165] | -
HMR_7172 | CMP-N-acetylneuraminate + sialyl-T antigen -> CMP + disialyl-T antigen + H+ | Golgi apparatus | 2.4.99.3 | LOC110332478 [MGP_PahariEiJ_G0018583] | -
HMR_7440 | T-antigen + UDP-N-acetylglucosamine -> core 2 + H+ + UDP | Golgi apparatus | 2.4.1.102 | Gcnt1 [MGP_PahariEiJ_G0014295] or Gcnt3 [MGP_PahariEiJ_G0015263] or Gcnt4 [MGP_PahariEiJ_G0015886] | -
HMR_8255 | core 2 + UDP-N-acetylglucosamine -> glcnac-alpha-1,4-core 2 + H+ + UDP | Golgi apparatus | 2.4.1.- | A4gnt [MGP_PahariEiJ_G0015434] | -
HMR_8254 | T-antigen + UDP-N-acetylglucosamine -> glcnac-alpha-1,4-core 1 + H+ + UDP | Golgi apparatus | 2.4.1.- | A4gnt [MGP_PahariEiJ_G0015434] | -
HMR_8256 | Tn-antigen + UDP-N-acetyl-D-galactosamine -> core 5 + H+ + UDP | Golgi apparatus | - | - | -
HMR_8257 | Tn-antigen + UDP-N-acetylglucosamine -> core 6 + H+ + UDP | Golgi apparatus | - | Gcnt1 [MGP_PahariEiJ_G0014295] | -
HMR_8258 | core 6 + UDP-galactose -> F1alpha + H+ + UDP | Golgi apparatus | - | - | -
HMR_8260 | Tn-antigen + UDP-N-acetyl-D-galactosamine -> core 7 + H+ + UDP | Golgi apparatus | - | - | -
HMR_8261 | Tn-antigen + UDP-galactose -> core 8 + H+ + UDP | Golgi apparatus | - | - | -
GALNTg: Galnac Transferase, Golgi Apparatus | UDP-N-acetyl-D-galactosamine + Protein-Linked Serine Or Threonine Residue (O-Glycosylation Site) -> H+ + Tn-antigen + UDP | Golgi apparatus | 2.4.1.41 | Galnt10 [MGP_PahariEiJ_G0017515] or Galnt1 [MGP_PahariEiJ_G0018782] or Galnt6 [MGP_PahariEiJ_G0020300] or Galnt14 [MGP_PahariEiJ_G0020856] or Galnt7 [MGP_PahariEiJ_G0021534] or Galnt11 [MGP_PahariEiJ_G0021800] or Galnt2 [MGP_PahariEiJ_G0023301] or Galnt9 [MGP_PahariEiJ_G0024129] or Galnt13 [MGP_PahariEiJ_G0025015] or Galnt5 [MGP_PahariEiJ_G0025019] or Galnt3 [MGP_PahariEiJ_G0025055] or Galnt12 [MGP_PahariEiJ_G0028330] or Galnt15 [MGP_PahariEiJ_G0030099] or LOC110326719 [MGP_PahariEiJ_G0031324] | 10767557, 12417297, 12507512, 12634319, 15147861, 9765313

Genes: St3gal4, St3gal1, St3gal2, LOC110332478, B3gnt6, Gcnt3, Gcnt1, Gcnt4, B4galt5, Galnt18, Galnt10, Galnt1, Galnt6, Galnt14, Galnt7, MGP_PahariEiJ_G0021535, Galntl5, Galnt11, Galnt2, Galnt9, Galnt17, Galnt13, Galnt5, Galnt3, Galnt12, Galnt16, Galnt15, LOC110326719, C1galt1, C1galt1c1, A4gnt